# Chromatin organisation > post-translational histone modification > histone lysine methylation > JmjC group histone demethylase activities > histone demethylase (KDM3)

Organism: Oryza sativa ssp. indica
Source: MapMan bin assignment (PLAZA 5.0)

Genes assigned to this bin (6):
OsR498G0202829400.01, OsR498G0205045700.01, OsR498G0305936700.01, OsR498G0306257900.01, OsR498G0714563100.01, OsR498G0917370900.01

Identifier: 12.3.3.8.1
Parent bin: Chromatin organisation > post-translational histone modification > histone lysine methylation > JmjC group histone demethylase activities
